L-methionine biosynthesis II (plants)

Organism: Zea mays Oh43
Source: MaizeGDB_E2P2_Oh43 E2P2 pathway table (computationally predicted pathway/genome database)

Identifier: PWY-702
Synonyms: L-methionine biosynthesis via O-phospho-homoserine
Pathway class: L-methionine De Novo Biosynthesis
Evidence in the reference record: computational

Summary (from the reference record of this pathway):
Methionine biosynthesis in plants differs from that in microorganisms. O-phospho-homoserine, instead of O-succinyl-homoserine, is the intermediate converting homoserine to cystathionine. Plants can utilize 5-methyltetrahydropteroyltriglutamate, S-methylmethionine, and S-adenosylmethionine as methyl donors in converting homocysteine to methionine.

Reaction steps:
1. L-homoserine + ATP => H+ + O-phospho-L-homoserine + ADP (EC 2.7.1.39; HOMOSERKIN-RXN)
   enzyme: homoserine kinase, encoded by Zm00039ab265130
2. L-cysteine + O-phospho-L-homoserine => L-cystathionine + phosphate (EC 2.5.1.48; CYSPH-RXN)
   enzyme: cystathionine gamma-synthase, encoded by Zm00039ab018720, Zm00039ab049190, Zm00039ab049200, Zm00039ab399920
3. L-cystathionine => 2-aminoprop-2-enoate + L-homocysteine (EC 4.4.1.8; RXN-15131)
   no enzyme is linked to this step in the database
4. 2-aminoprop-2-enoate => 2-iminopropanoate (RXN-15124; spontaneous)
5. 2-iminopropanoate + H2O => pyruvate + ammonium (EC 3.5.99.10; RXN-15127; spontaneous)
   enzyme: 2-iminobutanoate/2-iminopropanoate deaminase, encoded by Zm00039ab329490
6. 5-methyltetrahydropteroyl tri-L-glutamate + L-homocysteine => tetrahydropteroyl tri-L-glutamate + L-methionine (EC 2.1.1.14; HOMOCYSMET-RXN)
   enzyme: 5-methyltetrahydropteroyltriglutamate--homocysteine S-methyltransferase, encoded by Zm00039ab033110, Zm00039ab053100, Zm00039ab223090
   follows step 3

Genes (9): Zm00039ab265130, Zm00039ab018720, Zm00039ab049190, Zm00039ab049200, Zm00039ab399920, Zm00039ab329490, Zm00039ab033110, Zm00039ab053100, Zm00039ab223090
